# Ptprd
Organism: Rattus norvegicus (translated from human by orthology)
Modification: phosphorylation

Substrates and sites (the sources may list a subunit or partner of the modifying enzyme):
Stat3: Tyr705 [SIGNOR; PMID 19478061]